Organism: Trochodendron aralioides
Source: MapMan bin assignment (PLAZA 5.0)

Genes assigned to this bin (6):
TAR362G1007, TAR626G0751, TAR626G1171, TAR626G1655, TAR633G0259, TAR633G0526

MapMan bin: Protein biosynthesis > ribosome biogenesis > large ribosomal subunit (LSU) > LSU proteome > component RPL7
Identifier: 17.1.2.1.5
Parent bin: Protein biosynthesis > ribosome biogenesis > large ribosomal subunit (LSU) > LSU proteome
